Folate biosynthesis - Exiguobacterium aurantiacum
KEGG pathway eaur00790
Organism: Exiguobacterium aurantiacum (Prokaryotes > Bacteria > Bacilli > Exiguobacterium)
Derived from the reference map by orthology, which does not show that the pathway is active here.
Class: Metabolism > Metabolism of cofactors and vitamins

PreQ1 biosynthesis, GTP => 7-Aminomethyl-7-deazaguanine (module M00988, complete in this genome)
1. GTP => Formamidopyrimidine nucleoside triphosphate. GTP + H2O <=> Formamidopyrimidine nucleoside triphosphate (R00428, EC 3.5.4.16). Catalysed by GTP cyclohydrolase IB: folE2 (NMQ00_01775).
2. Formamidopyrimidine nucleoside triphosphate => 2,5-Diaminopyrimidine nucleoside triphosphate. Formamidopyrimidine nucleoside triphosphate + H2O <=> 2,5-Diaminopyrimidine nucleoside triphosphate + Formate (R05046, EC 3.5.4.16). Catalysed by GTP cyclohydrolase IB: folE2.
3. 2,5-Diaminopyrimidine nucleoside triphosphate <=> 2,5-Diamino-6-(5'-triphosphoryl-3',4'-trihydroxy-2'-oxopentyl)-amino-4-oxopyrimidine (R05048, EC 3.5.4.16). Catalysed by GTP cyclohydrolase IB: folE2.
4. 2,5-Diamino-6-(5'-triphosphoryl-3',4'-trihydroxy-2'-oxopentyl)-amino-4-oxopyrimidine => 7,8-Dihydroneopterin 3'-triphosphate. 7,8-Dihydroneopterin 3'-triphosphate + H2O <=> 2,5-Diamino-6-(5'-triphosphoryl-3',4'-trihydroxy-2'-oxopentyl)-amino-4-oxopyrimidine (R04639, EC 3.5.4.16). Catalysed by GTP cyclohydrolase IB: folE2.
5. 7,8-Dihydroneopterin 3'-triphosphate => 6-Carboxy-5,6,7,8-tetrahydropterin. 7,8-Dihydroneopterin 3'-triphosphate + H2O <=> 6-Carboxy-5,6,7,8-tetrahydropterin + Acetaldehyde + Triphosphate (R09959, EC 4.1.2.50). Catalysed by 6-pyruvoyltetrahydropterin/6-carboxytetrahydropterin synthase: queD (NMQ00_14485).
6. 6-Carboxy-5,6,7,8-tetrahydropterin => 7-Carboxy-7-carbaguanine. 6-Carboxy-5,6,7,8-tetrahydropterin <=> 7-Carboxy-7-carbaguanine + Ammonia (R10002, EC 4.3.99.3). Catalysed by 7-carboxy-7-deazaguanine synthase: queE (NMQ00_14490).
7. 7-Carboxy-7-carbaguanine => 7-Cyano-7-carbaguanine. 2 ATP + Ammonia + 7-Carboxy-7-carbaguanine <=> 2 AMP + 2 Diphosphate + 7-Cyano-7-carbaguanine (R09978, EC 6.3.4.20). Catalysed by 7-cyano-7-deazaguanine synthase: queC (NMQ00_14480).
8. 7-Cyano-7-carbaguanine => 7-Aminomethyl-7-carbaguanine. 7-Aminomethyl-7-carbaguanine + 2 NADP+ <=> 7-Cyano-7-carbaguanine + 2 NADPH + 2 H+ (R07605, EC 1.7.1.13). Catalysed by 7-cyano-7-deazaguanine reductase: queF (NMQ00_14495).

Molybdenum cofactor biosynthesis, GTP => molybdenum cofactor (module M00880, complete in this genome)
1. GTP => (8S)-3',8-Cyclo-7,8-dihydroguanosine 5'-triphosphate. GTP + S-Adenosyl-L-methionine + Reduced acceptor <=> (8S)-3',8-Cyclo-7,8-dihydroguanosine 5'-triphosphate + 5'-Deoxyadenosine + L-Methionine + Acceptor (R09394, EC 4.1.99.22). Catalysed by GTP 3',8-cyclase: moaA (NMQ00_14860).
2. (8S)-3',8-Cyclo-7,8-dihydroguanosine 5'-triphosphate => Precursor Z. (8S)-3',8-Cyclo-7,8-dihydroguanosine 5'-triphosphate + H2O <=> Precursor Z + Diphosphate (R11372, EC 4.6.1.17). Catalysed by cyclic pyranopterin monophosphate synthase: moaC (NMQ00_14825).
3. Precursor Z => Molybdopterin. Precursor Z + 2 Thiocarboxy-[sulfur-carrier protein] <=> Molybdopterin + 2 Sulfur-carrier protein (R09395, EC 2.8.1.12). Catalysed by molybdopterin synthase catalytic subunit: NMQ00_14835.
4. Molybdopterin => Adenylated molybdopterin. ATP + Molybdopterin <=> Diphosphate + Adenylated molybdopterin (R09726, EC 2.7.7.75). Catalysed by molybdopterin adenylyltransferase: NMQ00_14855.
5. Adenylated molybdopterin => Molybdoenzyme molybdenum cofactor. Adenylated molybdopterin + Molybdate <=> Molybdoenzyme molybdenum cofactor + AMP + H2O (R09735, EC 2.10.1.1). Catalysed by molybdopterin molybdotransferase: NMQ00_14845.

Tetrahydrofolate biosynthesis, GTP => THF (module M00126, partly present)
1. GTP => Formamidopyrimidine nucleoside triphosphate. Reaction R00428 (folE2), as in step 1 of module M00988.
2. Formamidopyrimidine nucleoside triphosphate => 2,5-Diaminopyrimidine nucleoside triphosphate. Reaction R05046 (folE2), as in step 2 of module M00988.
3. 2,5-Diaminopyrimidine nucleoside triphosphate => 2,5-Diamino-6-(5'-triphosphoryl-3',4'-trihydroxy-2'-oxopentyl)-amino-4-oxopyrimidine. Reaction R05048 (folE2), as in step 3 of module M00988.
4. 2,5-Diamino-6-(5'-triphosphoryl-3',4'-trihydroxy-2'-oxopentyl)-amino-4-oxopyrimidine => 7,8-Dihydroneopterin 3'-triphosphate. Reaction R04639 (folE2), as in step 4 of module M00988.
5. 7,8-Dihydroneopterin 3'-triphosphate => Dihydroneopterin phosphate. Reaction R04638. No gene is listed for this step.
6. Dihydroneopterin phosphate => 7,8-Dihydroneopterin. Reaction R04621. No gene is listed for this step.
7. 7,8-Dihydroneopterin => 6-(Hydroxymethyl)-7,8-dihydropterin. 7,8-Dihydroneopterin <=> Glycolaldehyde + 6-(Hydroxymethyl)-7,8-dihydropterin (R03504, EC 4.1.2.25). Catalysed by 7,8-dihydroneopterin aldolase/epimerase/oxygenase: folB (NMQ00_00455).
8. 6-(Hydroxymethyl)-7,8-dihydropterin => 6-Hydroxymethyl-7,8-dihydropterin diphosphate. ATP + 6-(Hydroxymethyl)-7,8-dihydropterin <=> AMP + 6-Hydroxymethyl-7,8-dihydropterin diphosphate (R03503, EC 2.7.6.3). Catalysed by 2-amino-4-hydroxy-6-hydroxymethyldihydropteridine diphosphokinase: folK (NMQ00_00460).
9. From the product of step 7: 6-(Hydroxymethyl)-7,8-dihydropterin => Dihydropteroate. 6-(Hydroxymethyl)-7,8-dihydropterin + 4-Aminobenzoate <=> Dihydropteroate + H2O (R03066, EC 2.5.1.15). Catalysed by dihydropteroate synthase: folP (NMQ00_00450).
10. From the product of step 8: 6-Hydroxymethyl-7,8-dihydropterin diphosphate => Dihydropteroate. 6-Hydroxymethyl-7,8-dihydropterin diphosphate + 4-Aminobenzoate <=> Diphosphate + Dihydropteroate (R03067, EC 2.5.1.15). Catalysed by dihydropteroate synthase: folP.
11. Dihydropteroate => Dihydrofolate. ATP + Dihydropteroate + L-Glutamate <=> ADP + Orthophosphate + Dihydrofolate (R02237, EC 6.3.2.12, 6.3.2.17). Catalysed by dihydrofolate synthase / folylpolyglutamate synthase: NMQ00_10905.
12. Dihydrofolate <=> Tetrahydrofolate. Tetrahydrofolate + NAD+ <=> Dihydrofolate + NADH + H+ (R00936, EC 1.5.1.3). Catalysed by dihydrofolate reductase: NMQ00_08545, dfrE (NMQ00_15825). Alternatively: Tetrahydrofolate + NADP+ <=> Dihydrofolate + NADPH + H+ (R00939, EC 1.5.1.3). Catalysed by dihydrofolate reductase: NMQ00_08545, dfrE.

Further reactions
* GTP => 2,5-Diamino-6-(5-phospho-D-ribosylamino)pyrimidin-4(3H)-one. GTP + 4 H2O <=> Formate + 2,5-Diamino-6-(5-phospho-D-ribosylamino)pyrimidin-4(3H)-one + 2 Orthophosphate (R00425, EC 3.5.4.25). Catalysed by 3,4-dihydroxy 2-butanone 4-phosphate synthase / GTP cyclohydrolase II: ribA (NMQ00_04075).
* 7,8-Dihydroneopterin 3'-triphosphate => 6-Pyruvoyltetrahydropterin. 7,8-Dihydroneopterin 3'-triphosphate <=> 6-Pyruvoyltetrahydropterin + Triphosphate (R04286, EC 4.2.3.12). Catalysed by 6-pyruvoyltetrahydropterin/6-carboxytetrahydropterin synthase: queD.
* 7,8-Dihydroneopterin => 7,8-Dihydroxanthopterin. 7,8-Dihydroneopterin + Oxygen <=> 7,8-Dihydroxanthopterin + Formate + Glycolaldehyde (R11037, EC 1.13.11.81). Catalysed by 7,8-dihydroneopterin aldolase/epimerase/oxygenase: folB.
* 7,8-Dihydroneopterin <=> 7,8-Dihydromonapterin (R11073, EC 5.1.99.8). Catalysed by 7,8-dihydroneopterin aldolase/epimerase/oxygenase: folB.
* Dihydrofolate <=> Folate. Dihydrofolate + NAD+ <=> Folate + NADH + H+ (R02235, EC 1.5.1.3). Catalysed by dihydrofolate reductase: NMQ00_08545, dfrE.
* Folate => Tetrahydrofolate. Tetrahydrofolate + 2 NAD+ <=> Folate + 2 NADH + 2 H+ (R00937, EC 1.5.1.3). Catalysed by dihydrofolate reductase: NMQ00_08545, dfrE.
* Tetrahydrofolate <=> THF-L-glutamate. ATP + Tetrahydrofolate + L-Glutamate <=> ADP + Orthophosphate + THF-L-glutamate (R00942, EC 6.3.2.17). Catalysed by dihydrofolate synthase / folylpolyglutamate synthase: NMQ00_10905.
* Folate => Tetrahydrofolate. Tetrahydrofolate + 2 NADP+ <=> Folate + 2 NADPH + 2 H+ (R00940, EC 1.5.1.3). Catalysed by dihydrofolate reductase: NMQ00_08545, dfrE.
* Dihydrofolate <=> Folate. Dihydrofolate + NADP+ <=> Folate + NADPH + H+ (R02236, EC 1.5.1.3). Catalysed by dihydrofolate reductase: NMQ00_08545, dfrE.
* Tetrahydrobiopterin => 4a-Hydroxytetrahydrobiopterin. L-Phenylalanine + Tetrahydrobiopterin + Oxygen <=> L-Tyrosine + 4a-Hydroxytetrahydrobiopterin (R07211, EC 1.14.16.1). Catalysed by phenylalanine-4-hydroxylase: NMQ00_14400.
* 4a-Hydroxytetrahydrobiopterin => Dihydrobiopterin. 4a-Hydroxytetrahydrobiopterin <=> Dihydrobiopterin + H2O (R04734, EC 4.2.1.96). Catalysed by 4a-hydroxytetrahydrobiopterin dehydratase: NMQ00_14130.
* 7,8-Dihydrobiopterin => Tetrahydrobiopterin. Tetrahydrobiopterin + NADP+ <=> 7,8-Dihydrobiopterin + NADPH + H+ (R11765, EC 1.5.1.3). Catalysed by dihydrofolate reductase: NMQ00_08545, dfrE.
* Molybdoenzyme molybdenum cofactor => Guanylyl molybdenum cofactor. Molybdoenzyme molybdenum cofactor + GTP <=> Guanylyl molybdenum cofactor + Diphosphate (R11581, EC 2.7.7.77). Catalysed by molybdenum cofactor guanylyltransferase: NMQ00_14850.
* 4-Amino-4-deoxychorismate => 4-Aminobenzoate. 4-Amino-4-deoxychorismate <=> 4-Aminobenzoate + Pyruvate (R05553, EC 4.1.3.38). Catalysed by 4-amino-4-deoxychorismate lyase: NMQ00_00445.
* Chorismate => 4-Amino-4-deoxychorismate. Chorismate + 2 L-Glutamine + H2O <=> 4-Amino-4-deoxychorismate + 2 L-Glutamate + Ammonia (R12939, EC 2.6.1.123). Catalysed by 4-amino-4-deoxychorismate synthase (2-amino-4-deoxychorismate-forming) component II: pabA (NMQ00_00440); 4-amino-4-deoxychorismate synthase (2-amino-4-deoxychorismate-forming) component I: NMQ00_00435.
* THF-polyglutamate <=> THF-polyglutamate. ATP + THF-polyglutamate(n) + L-Glutamate <=> ADP + Orthophosphate + THF-polyglutamate(n+1) (R04241, EC 6.3.2.17). Catalysed by dihydrofolate synthase / folylpolyglutamate synthase: NMQ00_10905.

Modules complete in this genome
* Molybdenum cofactor biosynthesis, GTP => molybdenum cofactor (M00880)
* PreQ1 biosynthesis, GTP => 7-Aminomethyl-7-deazaguanine (M00988)
